A KEGG organism pathway
Organism: Polycladomyces abyssicola (Prokaryotes > Bacteria > Bacilli > Polycladomyces)
The steps and any description are KEGG's general ones. This genome's genes are matched to them by orthology.

## Reaction sequence 1
1. UMP <=> UDP. ATP + UMP <=> ADP + UDP (R00158, EC 2.7.4.22). Catalysed by uridylate kinase: smbA (JIR001_18590).
2. UDP <=> UTP. ATP + UDP <=> ADP + UTP (R00156, EC 2.7.4.6). Catalysed by nucleoside-diphosphate kinase: ndk (JIR001_15700).
3. UTP => CTP. ATP + UTP + Ammonia <=> ADP + Orthophosphate + CTP (R00571, EC 6.3.4.2). Catalysed by CTP synthase: pyrG (JIR001_30770). Alternatively: ATP + UTP + L-Glutamine + H2O <=> ADP + Orthophosphate + CTP + L-Glutamate (R00573, EC 6.3.4.2). Catalysed by CTP synthase: pyrG.
4. CTP <=> CDP. ATP + CDP <=> ADP + CTP (R00570, EC 2.7.4.6). Catalysed by nucleoside-diphosphate kinase: ndk.

## Reaction sequence 2
1. ADP => dADP. dADP + Thioredoxin disulfide + H2O <=> Thioredoxin + ADP (R02017, EC 1.17.4.1). Catalysed by ribonucleoside-diphosphate reductase alpha chain: JIR001_12820, nrdE (JIR001_25090); ribonucleoside-diphosphate reductase beta chain: nrdF (JIR001_25080).
2. dADP => dATP. ATP + dADP <=> ADP + dATP (R01137, EC 2.7.4.6). Catalysed by nucleoside-diphosphate kinase: ndk.
3. New starting compound: GDP => dGDP. dGDP + Thioredoxin disulfide + H2O <=> GDP + Thioredoxin (R02019, EC 1.17.4.1). Catalysed by ribonucleoside-diphosphate reductase alpha chain: JIR001_12820, nrdE; ribonucleoside-diphosphate reductase beta chain: nrdF.
4. dGDP => dGTP. ATP + dGDP <=> ADP + dGTP (R01857, EC 2.7.4.6). Catalysed by nucleoside-diphosphate kinase: ndk.
5. New starting compound: CDP => dCDP. dCDP + Thioredoxin disulfide + H2O <=> Thioredoxin + CDP (R02024, EC 1.17.4.1). Catalysed by ribonucleoside-diphosphate reductase alpha chain: JIR001_12820, nrdE; ribonucleoside-diphosphate reductase beta chain: nrdF.
6. dCDP <=> dCTP. ATP + dCDP <=> ADP + dCTP (R02326, EC 2.7.4.6). Catalysed by nucleoside-diphosphate kinase: ndk.
7. New starting compound: UDP => dUDP. dUDP + Thioredoxin disulfide + H2O <=> Thioredoxin + UDP (R02018, EC 1.17.4.1). Catalysed by ribonucleoside-diphosphate reductase alpha chain: JIR001_12820, nrdE; ribonucleoside-diphosphate reductase beta chain: nrdF.
8. dUDP <=> dUTP. ATP + dUDP <=> ADP + dUTP (R02331, EC 2.7.4.6). Catalysed by nucleoside-diphosphate kinase: ndk.

## Reaction sequence 3
1. L-Glutamine => Carbamoyl phosphate. 2 ATP + L-Glutamine + HCO3- + H2O <=> 2 ADP + Orthophosphate + L-Glutamate + Carbamoyl phosphate (R00575, EC 6.3.5.5). Catalysed by carbamoyl-phosphate synthase large subunit: pyrAB (JIR001_20050), JIR001_29660; carbamoyl-phosphate synthase small subunit: pyrAA (JIR001_20060), carA (JIR001_29670).
2. Carbamoyl phosphate => N-Carbamoyl-L-aspartate. Carbamoyl phosphate + L-Aspartate <=> Orthophosphate + N-Carbamoyl-L-aspartate (R01397, EC 2.1.3.2). Catalysed by aspartate carbamoyltransferase catalytic subunit: pyrB (JIR001_20080).
3. N-Carbamoyl-L-aspartate <=> (S)-Dihydroorotate. (S)-Dihydroorotate + H2O <=> N-Carbamoyl-L-aspartate (R01993, EC 3.5.2.3). Catalysed by dihydroorotase: pyrC (JIR001_20070).
4. (S)-Dihydroorotate <=> Orotate. (S)-Dihydroorotate + Quinone <=> Orotate + Hydroquinone (R01868, EC 1.3.5.2). Catalysed by dihydroorotate dehydrogenase: pyrD (JIR001_29190).
5. Orotate + 5-Phospho-alpha-D-ribose 1-diphosphate <=> Orotidine 5'-phosphate. Orotidine 5'-phosphate + Diphosphate <=> Orotate + 5-Phospho-alpha-D-ribose 1-diphosphate (R01870, EC 2.4.2.10). Catalysed by orotate phosphoribosyltransferase: JIR001_20030.
6. Orotidine 5'-phosphate => UMP. Orotidine 5'-phosphate <=> UMP + CO2 (R00965, EC 4.1.1.23). Catalysed by orotidine-5'-phosphate decarboxylase: pyrF (JIR001_20040).

## Reaction sequence 4 (genes listed for only part of it)
1. UDP => dUDP. Reaction R02018 (JIR001_12820, nrdE, nrdF), as in step 7 of reaction sequence 2.
2. dUDP <=> dUTP. Reaction R02331 (ndk), as in step 8 of reaction sequence 2.
3. dUTP => dUMP. dUTP + H2O <=> dUMP + Diphosphate (R02100, EC 3.6.1.23). Catalysed by dUTP diphosphatase: dut (JIR001_18290).
4. dUMP => dTMP. Reaction R02101 or R06613. No gene is listed for this step.
5. dTMP => dTDP. ATP + dTMP <=> ADP + dTDP (R02094, EC 2.7.4.9). Catalysed by dTMP kinase: tmk (JIR001_00350).
6. dTDP <=> dTTP. ATP + dTDP <=> ADP + dTTP (R02093, EC 2.7.4.6). Catalysed by nucleoside-diphosphate kinase: ndk.

## Further reactions
- Uracil => UMP. UMP + Diphosphate <=> Uracil + 5-Phospho-alpha-D-ribose 1-diphosphate (R00966, EC 2.4.2.9). Catalysed by uracil phosphoribosyltransferase: upp (JIR001_30510); pyrimidine operon attenuation protein / uracil phosphoribosyltransferase: pyrR (JIR001_20100).
- UMP => Uridine. UMP + H2O <=> Uridine + Orthophosphate (R00963, EC 3.1.3.5). Catalysed by 5'-nucleotidase: JIR001_04320, yunD (JIR001_05940).
- Uridine => UMP. ATP + Uridine <=> ADP + UMP (R00964, EC 2.7.1.48). Catalysed by uridine kinase: udk (JIR001_04470).
- Uridine => UMP. UTP + Uridine <=> UDP + UMP (R00967). Catalysed by uridine kinase: udk.
- Uridine => UMP. GTP + Uridine <=> GDP + UMP (R00968, EC 2.7.1.48). Catalysed by uridine kinase: udk.
- Uridine => UMP. ITP + Uridine <=> IDP + UMP (R00970). Catalysed by uridine kinase: udk.
- Uridine <=> Uracil. Uridine + Orthophosphate <=> Uracil + alpha-D-Ribose 1-phosphate (R01876, EC 2.4.2.2). Catalysed by pyrimidine-nucleoside phosphorylase: pyn (JIR001_14610).
- Uridine => UMP. dGTP + Uridine <=> dGDP + UMP (R01880). Catalysed by uridine kinase: udk.
- Uridine => UMP. dTTP + Uridine <=> dTDP + UMP (R02097). Catalysed by uridine kinase: udk.
- Uridine => UMP. dCTP + Uridine <=> dCDP + UMP (R02327). Catalysed by uridine kinase: udk.
- Uridine => UMP. dUTP + Uridine <=> dUDP + UMP (R02332). Catalysed by uridine kinase: udk.
- dUMP => dUDP. ATP + dUMP <=> ADP + dUDP (R02098, EC 2.7.4.9). Catalysed by dTMP kinase: tmk.
- dUMP => Deoxyuridine. dUMP + H2O <=> Deoxyuridine + Orthophosphate (R02102, EC 3.1.3.5, 3.1.3.89). Catalysed by 5'-nucleotidase: JIR001_04320, yunD; 5'-deoxynucleotidase: JIR001_27560.
- Deoxyuridine => dUMP. ATP + Deoxyuridine <=> ADP + dUMP (R02099, EC 2.7.1.21). Catalysed by thymidine kinase: tdk (JIR001_30650).
- Deoxyuridine <=> Uracil. Deoxyuridine + Orthophosphate <=> Uracil + 2-Deoxy-D-ribose 1-phosphate (R02484, EC 2.4.2.2). Catalysed by pyrimidine-nucleoside phosphorylase: pyn.
- dTMP => Thymidine. dTMP + H2O <=> Thymidine + Orthophosphate (R01569, EC 3.1.3.5, 3.1.3.89). Catalysed by 5'-nucleotidase: JIR001_04320, yunD; 5'-deoxynucleotidase: JIR001_27560.
- Thymidine => dTMP. ATP + Thymidine <=> ADP + dTMP (R01567, EC 2.7.1.21). Catalysed by thymidine kinase: tdk.
- Thymidine <=> Thymine + 2-Deoxy-D-ribose 1-phosphate. Thymidine + Orthophosphate <=> Thymine + 2-Deoxy-D-ribose 1-phosphate (R01570, EC 2.4.2.2). Catalysed by pyrimidine-nucleoside phosphorylase: pyn.
- dTTP => dTMP. dTTP + H2O <=> dTMP + Diphosphate (R11323, EC 3.6.1.-). Catalysed by nucleoside triphosphate pyrophosphatase: JIR001_10450.
- UTP => UMP. UTP + H2O <=> UMP + Diphosphate (R00662, EC 3.6.1.-). Catalysed by nucleoside triphosphate pyrophosphatase: JIR001_10450.
- CTP => CMP. CTP + H2O <=> CMP + Diphosphate (R00515, EC 3.6.1.-). Catalysed by nucleoside triphosphate pyrophosphatase: JIR001_10450.
- Cytosine <=> Cytidine. Cytidine + Orthophosphate <=> Cytosine + alpha-D-Ribose 1-phosphate (R02296, EC 2.4.2.2). Catalysed by pyrimidine-nucleoside phosphorylase: pyn.
- Cytidine => CMP. ATP + Cytidine <=> ADP + CMP (R00513, EC 2.7.1.48). Catalysed by uridine kinase: udk.
- CMP => Cytidine. CMP + H2O <=> Cytidine + Orthophosphate (R00511, EC 3.1.3.5). Catalysed by 5'-nucleotidase: JIR001_04320, yunD.
- Cytidine => CMP. UTP + Cytidine <=> UDP + CMP (R00516). Catalysed by uridine kinase: udk.
- CMP <=> CDP. ATP + CMP <=> ADP + CDP (R00512, EC 2.7.4.25). Catalysed by CMP/dCMP kinase: cmk (JIR001_15440).
- dCMP => Deoxycytidine. dCMP + H2O <=> Deoxycytidine + Orthophosphate (R01664, EC 3.1.3.5, 3.1.3.89). Catalysed by 5'-nucleotidase: JIR001_04320, yunD; 5'-deoxynucleotidase: JIR001_27560.
- dCMP <=> dCDP. ATP + dCMP <=> ADP + dCDP (R01665, EC 2.7.4.25). Catalysed by CMP/dCMP kinase: cmk.
- 2'-Deoxy-5-hydroxymethylcytidine-5'-diphosphate => 2'-Deoxy-5-hydroxymethylcytidine-5'-triphosphate. 2'-Deoxy-5-hydroxymethylcytidine-5'-diphosphate + ATP <=> 2'-Deoxy-5-hydroxymethylcytidine-5'-triphosphate + ADP (R00139, EC 2.7.4.6). Catalysed by nucleoside-diphosphate kinase: ndk.
- Deoxycytidine => Deoxyuridine. Deoxycytidine + H2O <=> Deoxyuridine + Ammonia (R02485, EC 3.5.4.5). Catalysed by cytidine deaminase: cdd (JIR001_21970).
- dCTP => dUTP. dCTP + H2O <=> dUTP + Ammonia (R02325, EC 3.5.4.13). Catalysed by dCTP deaminase: dcd (JIR001_22430).
- Cytidine => CMP. GTP + Cytidine <=> GDP + CMP (R00517, EC 2.7.1.48). Catalysed by uridine kinase: udk.
- Cytidine => CMP. dATP + Cytidine <=> dADP + CMP (R01548). Catalysed by uridine kinase: udk.
- Cytidine => Uridine. Cytidine + H2O <=> Uridine + Ammonia (R01878, EC 3.5.4.5). Catalysed by cytidine deaminase: cdd.
- Cytidine => CMP. dGTP + Cytidine <=> dGDP + CMP (R02091). Catalysed by uridine kinase: udk.
- Cytidine => CMP. dCTP + Cytidine <=> dCDP + CMP (R02371). Catalysed by uridine kinase: udk.
- Cytidine => CMP. dUTP + Cytidine <=> dUDP + CMP (R02372). Catalysed by uridine kinase: udk.
- 2',3'-Cyclic UMP => 3'-UMP. 2',3'-Cyclic UMP + H2O <=> 3'-UMP (R03538, EC 3.1.4.16). Catalysed by 2',3'-cyclic-nucleotide 2'-phosphodiesterase / 3'-nucleotidase: JIR001_28310; 2',3'-cyclic-nucleotide 2'-phosphodiesterase: JIR001_17890.
- 3'-UMP => Uridine. 3'-UMP + H2O <=> Uridine + Orthophosphate (R01877, EC 3.1.3.6). Catalysed by 2',3'-cyclic-nucleotide 2'-phosphodiesterase / 3'-nucleotidase: JIR001_28310.
- 2',3'-Cyclic CMP => 3'-CMP. 2',3'-Cyclic CMP + H2O <=> 3'-CMP (R03929, EC 3.1.4.16). Catalysed by 2',3'-cyclic-nucleotide 2'-phosphodiesterase / 3'-nucleotidase: JIR001_28310; 2',3'-cyclic-nucleotide 2'-phosphodiesterase: JIR001_17890.
- 3'-CMP => Cytidine. 3'-CMP + H2O <=> Cytidine + Orthophosphate (R02370, EC 3.1.3.6). Catalysed by 2',3'-cyclic-nucleotide 2'-phosphodiesterase / 3'-nucleotidase: JIR001_28310.

Name of this pathway: Pyrimidine metabolism - Polycladomyces abyssicola
KEGG pathway pabs00240
Class: Metabolism > Nucleotide metabolism

## Modules complete in this genome
- Pyrimidine ribonucleotide biosynthesis, UMP => UDP/UTP,CDP/CTP (M00052)
- Deoxyribonucleotide biosynthesis, ADP/GDP/CDP/UDP => dATP/dGTP/dCTP/dUTP (M00053)
